AMP biosynthesis via de novo pathway in Legionella nautarum

Class: Purine metabolism. Proteins placed by automatic annotation (unreviewed entries).

Sub-pathway: AMP from IMP
Step 1 of 2: adenylosuccinate synthase (EC 6.3.4.4). Genes: purA (Lnau_0389, A0A0W0X2W0)
  IMP + L-aspartate + GTP = N(6)-(1,2-dicarboxyethyl)-AMP + GDP + phosphate + 2 H(+) [RHEA:15753]
Step 2 of 2: adenylosuccinate lyase (EC 4.3.2.2). Genes: purB (Lnau_0919, A0A0W0WUG8)
  N(6)-(1,2-dicarboxyethyl)-AMP = fumarate + AMP [RHEA:16853]
  (2S)-2-[5-amino-1-(5-phospho-beta-D-ribosyl)imidazole-4-carboxamido]succinate = 5-amino-1-(5-phospho-beta-D-ribosyl)imidazole-4-carboxamide + fumarate [RHEA:23920]
